Organism: Roseovarius bejariae. Proteins placed by automatic annotation (unreviewed entries).

Sub-pathway: glutaryl-CoA from L-lysine
Step 6 of 6: dihydrolipoyllysine-residue succinyltransferase (EC 2.3.1.61). Genes: odhB (FDP25_07015, A0A844D1V2)
  N(6)-[(R)-dihydrolipoyl]-L-lysyl-[protein] + succinyl-CoA = N(6)-[(R)-S(8)-succinyldihydrolipoyl]-L-lysyl-[protein] + CoA [RHEA:15213]

Pathway: L-lysine degradation via saccharopine pathway (amino-acid degradation) in Roseovarius bejariae.
